Extracellular matrix organization

Organism: Schizosaccharomyces pombe
Source: Reactome R-SPO-1474244; GO: extracellular matrix organization (GO:0030198)

Inferred computationally, by protein orthology, from the curated human pathway; names of forms and residue numbers follow that pathway's proteins.

Sub-pathways:
- Invadopodia formation
- Degradation of the extracellular matrix

References, PMID: 2935202, 11113133, 12213783, 22265890, 19915869, 7317031, 2373244, 19965464, 18216330, 7785895, 1740236, 21917992, 20080133, 19779848, 17318226, 21123617, 9759499, 17136680, 12845610

Participating genes (sub-pathways included) (3): SPAC1039.07c, mde10, scd2